Organism: Streptomyces netropsis. Proteins placed by automatic annotation (unreviewed entries).

Member: glutamate--cysteine ligase (EC 6.3.2.2). Genes: egtA (FHS38_005443, A0A7W7PHK8)
  L-cysteine + L-glutamate + ATP = gamma-L-glutamyl-L-cysteine + ADP + phosphate + H(+) [RHEA:13285]
Member: L-histidine N(alpha)-methyltransferase (EC 2.1.1.44). Genes: egtD (FHS38_005446, A0A7W7PFX6)
  L-histidine + 3 S-adenosyl-L-methionine = hercynine + 3 S-adenosyl-L-homocysteine + 3 H(+) [RHEA:38471]
Member: gamma-glutamyl hercynylcysteine S-oxide synthase (EC 1.14.99.50). Genes: egtB (FHS38_005444, A0A7W7PGT8)
  gamma-L-glutamyl-L-cysteine + hercynine + O2 = gamma-L-glutamyl-hercynylcysteine S-oxide + H2O [RHEA:42672]
Member: gamma-glutamyl hercynylcysteine S-oxide hydrolase (EC 3.5.1.118). Genes: egtC (FHS38_005445, A0A7W7PI29)
  gamma-L-glutamyl-hercynylcysteine S-oxide + H2O = S-(hercyn-2-yl)-L-cysteine S-oxide + L-glutamate [RHEA:42684]

Pathway: ergothioneine biosynthesis (amino-acid biosynthesis) in Streptomyces netropsis.
